Tetrahydrofolate biosynthesis in Pontibacter flavimaris

Class: Cofactor biosynthesis. Proteins placed by automatic annotation (unreviewed entries).

Sub-pathway: 2-amino-4-hydroxy-6-hydroxymethyl-7,8-dihydropteridine diphosphate from 7,8-dihydroneopterin triphosphate
Step 3 of 4: dihydroneopterin aldolase (EC 4.1.2.25). Genes: A3841_04670 (A0A1Q5PAG9)
  7,8-dihydroneopterin = 6-hydroxymethyl-7,8-dihydropterin + glycolaldehyde [RHEA:10540]

Sub-pathway: 5,6,7,8-tetrahydrofolate from 7,8-dihydrofolate
Step 1 of 1: dihydrofolate reductase (EC 1.5.1.3). Genes: A3841_17675 (A0A1Q5PD61)
  (6S)-5,6,7,8-tetrahydrofolate + NADP(+) = 7,8-dihydrofolate + NADPH + H(+) [RHEA:15009]

Not placed at a step:
Other members. Genes: A3841_17935 (A0A1Q5PD98)
